# Cell cycle organisation > organelle division > mitochondrion and peroxisome division > peroxisomal fission factor (PEX11)

Organism: Brassica rapa
Source: MapMan bin assignment (PLAZA 5.0)

Genes assigned to this bin (9):
- BraA03t11741Z
- BraA05t19539Z
- BraA07t30172Z
- BraA08t32549Z
- BraA04t15847Z
- BraA05t21047Z
- BraA04t18861Z
- BraA09t42265Z
- BraA06t25106Z

Identifier: 13.6.2.5
Parent bin: Cell cycle organisation > organelle division > mitochondrion and peroxisome division
